Lipoprotein biosynthesis (signal peptide cleavage) in Candidatus Kinetoplastidibacterium stringomonadis TCC290E

Class: Protein modification. Proteins placed by automatic annotation (unreviewed entries).

Other members. Genes: lspA (CONE_0448, M1LRT9)
